Histidine biosynthesis in Castellaniella defragrans 65Phen

Genome GCF_000612685.1 (Betaproteobacteria); 10 of 11 orthologous groups present.

- PrsA, Phosphoribosylpyrophosphate synthetase (COG0462; EC 2.7.6.1): BN940_RS15780 (WP_043684541.1, 316 aa)
- HisG, ATP phosphoribosyltransferase (COG0040; EC 2.4.2.17): BN940_RS00340 (WP_043678880.1, 221 aa)
- HisI2, Phosphoribosyl-ATP pyrophosphohydrolase (COG0140; EC 3.6.1.31): BN940_RS00375 (WP_043678895.1, 114 aa)
- HisI1, Phosphoribosyl-AMP cyclohydrolase (COG0139; EC 3.5.4.19): BN940_RS00370 (WP_052355496.1, 153 aa)
- HisA, Phosphoribosylformimino-5-aminoimidazole carboxamide ribonucleotide (ProFAR) isomerase (COG0106; EC 5.3.1.16): BN940_RS00360 (WP_052355495.1, 259 aa)
- HisF, Imidazole glycerol-phosphate, synthase subunit (COG0107; EC 4.3.2.10): BN940_RS00365 (WP_043678892.1, 283 aa)
- HisH, Imidazole glycerol-phosphate synthase, glutamine amidotransferase subunit (COG0118; EC 4.3.2.10): BN940_RS00355 (WP_043678889.1, 214 aa)
- HisB2, Imidazole glycerol-phosphate dehydratase (COG0131; EC 4.2.1.19): BN940_RS00350 (WP_043678886.1, 195 aa)
- HisB1/GmhB, Histidinol phosphatase, HAD superfamily (COG0241; EC 3.1.3.15): BN940_RS12970 (WP_043687201.1, 195 aa), BN940_RS15990 (WP_043684615.1, 184 aa)
- HisD, Histidinol dehydrogenase (COG0141; EC 1.1.1.23): BN940_RS00345 (WP_043678883.1, 435 aa)
Not found in this genome: HIS2 (COG1387)
